AGORA2 Pediococcus acidilactici ERR2221299: Pyrimidine synthesis
Organism: Pediococcus acidilactici ERR2221299
23 reactions and 16 genes.
Reactions are grouped by the subsystem they have in other AGORA2 strains.

reaction | equation | compartment | EC | gene rule | PMID
CBPS: Carbamoyl-Phosphate Synthase (Glutamine-Hydrolysing) | 2 ATP + L-glutamine + Water + Bicarbonate -> 2 ADP + Carbamoyl phosphate + L-glutamate + 2 proton + hydrogenphosphate | cytoplasm | 6.3.5.5 | (ERR2221299.contigs.RAST.CDS.1565 or ERR2221299.contigs.RAST.CDS.365) and (ERR2221299.contigs.RAST.CDS.364 or ERR2221299.contigs.RAST.CDS.1564) | -
ASPCT: aspartate carbamoyltransferase | L-aspartate + Carbamoyl phosphate -> N-Carbamoyl-L-aspartate + proton + hydrogenphosphate | cytoplasm | 2.1.3.2 | ERR2221299.contigs.RAST.CDS.362 | -
DHORTS: Dihydroorotase | (S)-dihydroorotate + Water <-> N-Carbamoyl-L-aspartate + proton | cytoplasm | 3.5.2.3 | ERR2221299.contigs.RAST.CDS.363 | -
CTPS2: CTP Synthase (Glutamine) | ATP + L-glutamine + Water + UTP -> ADP + CTP + L-glutamate + 2 proton + hydrogenphosphate | cytoplasm | 6.3.4.2 | ERR2221299.contigs.RAST.CDS.1424 | -
DHORD2: dihydoorotic acid dehydrogenase (quinone8) | (S)-dihydroorotate + Ubiquinone-8 -> Orotate + Ubiquinol-8 | cytoplasm | 1.3.5.2 | ERR2221299.contigs.RAST.CDS.366 and unknown gene | -
OROTPT: Orotidine-5-phosphate pyrophosphate phosphoribosyltransferase | Orotate + 5-Phospho-alpha-D-ribose 1-diphosphate -> Orotidine 5-phosphate + Diphosphate | cytoplasm | 2.4.2.10 | ERR2221299.contigs.RAST.CDS.361 | -
OMPDC: Orotidine-5-Phosphate Decarboxylase | proton + Orotidine 5-phosphate -> Carbon dioxide + UMP | cytoplasm | 4.1.1.23 | ERR2221299.contigs.RAST.CDS.1330 | -
DHORD5: dihydroorotic acid (menaquinone-8) | (S)-dihydroorotate + Menaquinone 8 -> Menaquinol 8 + Orotate | cytoplasm | 1.3.5.2 | ERR2221299.contigs.RAST.CDS.366 and unknown gene | -
URIK1: Uridine Kinase (ATP:Uridine) | ATP + Uridine -> ADP + proton + UMP | cytoplasm | 2.7.1.213, 2.7.1.48 | ERR2221299.contigs.RAST.CDS.513 | -
URIK10: cytidine kinase (dCTP:Cytidine) | Cytidine + dCTP -> CMP + dCDP + proton | cytoplasm | 2.7.1.48 | ERR2221299.contigs.RAST.CDS.513 | -
URIK11: cytidine kinase (dUTP:Cytidine) | Cytidine + dUTP -> CMP + dUDP + proton | cytoplasm | 2.7.1.48 | ERR2221299.contigs.RAST.CDS.513 | -
URIK12: cytidine kinase (dATP:Cytidine) | Cytidine + dATP -> CMP + dADP + proton | cytoplasm | 2.7.1.48 | ERR2221299.contigs.RAST.CDS.513 | -
URIK13: cytidine kinase (dGTP:Cytidine) | Cytidine + dGTP -> CMP + dGDP + proton | cytoplasm | 2.7.1.48 | ERR2221299.contigs.RAST.CDS.513 | -
URIK14: cytidine kinase (dTTP:Cytidine) | Cytidine + dTTP -> CMP + dTDP + proton | cytoplasm | 2.7.1.48 | ERR2221299.contigs.RAST.CDS.513 | -
URIK2: uridine kinase (GTP:Uridine) | GTP + Uridine -> GDP + proton + UMP | cytoplasm | 2.7.1.48 | ERR2221299.contigs.RAST.CDS.513 | -
URIK3: uridine kinase (ITP:Uridine) | ITP(3-) + Uridine -> proton + IDP(3-) + UMP | cytoplasm | 2.7.1.48 | ERR2221299.contigs.RAST.CDS.513 | -
URIK4: uridine kinase (UTP:Uridine) | Uridine + UTP -> proton + UDP + UMP | cytoplasm | 2.7.1.48 | ERR2221299.contigs.RAST.CDS.513 | -
URIK5: uridine kinase (dCTP:Uridine) | dCTP + Uridine -> dCDP + proton + UMP | cytoplasm | 2.7.1.48 | ERR2221299.contigs.RAST.CDS.513 | -
URIK6: uridine kinase (dUTP:Uridine) | dUTP + Uridine -> dUDP + proton + UMP | cytoplasm | 2.7.1.48 | ERR2221299.contigs.RAST.CDS.513 | -
URIK7: uridine kinase (dATP:Uridine) | dATP + Uridine -> dADP + proton + UMP | cytoplasm | 2.7.1.48 | ERR2221299.contigs.RAST.CDS.513 | -
URIK8: uridine kinase (dGTP:Uridine) | dGTP + Uridine -> dGDP + proton + UMP | cytoplasm | 2.7.1.48 | ERR2221299.contigs.RAST.CDS.513 | -
URIK9: uridine kinase (dTTP:Uridine) | dTTP + Uridine -> dTDP + proton + UMP | cytoplasm | 2.7.1.48 | ERR2221299.contigs.RAST.CDS.513 | -
YUMPS: yUMP synthetase | alpha-D-Ribose 5-phosphate + uracil <-> Water + Pseudouridine 5-phosphate | cytoplasm | 4.2.1.70 | (ERR2221299.contigs.RAST.CDS.1003 and ERR2221299.contigs.RAST.CDS.1510) or (ERR2221299.contigs.RAST.CDS.108 and unknown genes and ERR2221299.contigs.RAST.CDS.1686 and unknown gene and ERR2221299.contigs.RAST.CDS.1562) | -

Genes: ERR2221299.contigs.RAST.CDS.362, ERR2221299.contigs.RAST.CDS.1565, ERR2221299.contigs.RAST.CDS.365, ERR2221299.contigs.RAST.CDS.364, ERR2221299.contigs.RAST.CDS.1564, ERR2221299.contigs.RAST.CDS.1424, ERR2221299.contigs.RAST.CDS.366, ERR2221299.contigs.RAST.CDS.363, ERR2221299.contigs.RAST.CDS.1330, ERR2221299.contigs.RAST.CDS.361, ERR2221299.contigs.RAST.CDS.513, ERR2221299.contigs.RAST.CDS.1003, ERR2221299.contigs.RAST.CDS.1510, ERR2221299.contigs.RAST.CDS.108, ERR2221299.contigs.RAST.CDS.1686, ERR2221299.contigs.RAST.CDS.1562